A KEGG organism pathway
Organism: Desulfobacca acetoxidans (Prokaryotes > Bacteria > Thermodesulfobacteriota > Desulfobacca)
Projected from a reference pathway through KEGG orthologs, so not all of it need apply to this organism.
Only part of this genome's gene assignments is listed here.

## Reaction sequence 1
(1) Tetrahydrofolate <=> 5,10-Methylenetetrahydrofolate. 5,10-Methylenetetrahydrofolate + Glycine + H2O <=> Tetrahydrofolate + L-Serine (R00945, EC 2.1.2.1). Catalysed by glycine hydroxymethyltransferase: Desac_0555.
(2) 5,10-Methylenetetrahydrofolate <=> 5,10-Methenyltetrahydrofolate. 5,10-Methylenetetrahydrofolate + NADP+ <=> 5,10-Methenyltetrahydrofolate + NADPH (R01220, EC 1.5.1.5). Catalysed by methylenetetrahydrofolate dehydrogenase (NADP+) / methenyltetrahydrofolate cyclohydrolase / formyltetrahydrofolate synthetase: Desac_0164; methylenetetrahydrofolate dehydrogenase (NADP+) / methenyltetrahydrofolate cyclohydrolase: Desac_2278.
(3) 5,10-Methenyltetrahydrofolate <=> 10-Formyltetrahydrofolate. 5,10-Methenyltetrahydrofolate + H2O <=> 10-Formyltetrahydrofolate + H+ (R01655, EC 3.5.4.9). Catalysed by methylenetetrahydrofolate dehydrogenase (NADP+) / methenyltetrahydrofolate cyclohydrolase / formyltetrahydrofolate synthetase: Desac_0164; methylenetetrahydrofolate dehydrogenase (NADP+) / methenyltetrahydrofolate cyclohydrolase: Desac_2278.
(4) 10-Formyltetrahydrofolate <=> Tetrahydrofolate. Tetrahydrofolate + Formate + ATP <=> ADP + Orthophosphate + 10-Formyltetrahydrofolate (R00943, EC 6.3.4.3). Catalysed by methylenetetrahydrofolate dehydrogenase (NADP+) / methenyltetrahydrofolate cyclohydrolase / formyltetrahydrofolate synthetase: Desac_0164.

## Reaction sequence 2 (genes listed for only part of it)
(1) L-Methionine => S-Adenosyl-L-methionine. Orthophosphate + Diphosphate + S-Adenosyl-L-methionine <=> ATP + L-Methionine + H2O (R00177, EC 2.5.1.6). Catalysed by S-adenosylmethionine synthetase: Desac_0208, Desac_1395.
(2) S-Adenosyl-L-methionine => S-Adenosyl-L-homocysteine. Reaction R04858.
(3) S-Adenosyl-L-homocysteine => L-Homocysteine. S-Adenosyl-L-homocysteine + H2O <=> Adenosine + L-Homocysteine (R00192, EC 3.13.2.1). Catalysed by adenosylhomocysteinase: Desac_1394.
(4) L-Serine + L-Homocysteine => L-Cystathionine. Reaction R01290.

## Further reactions
Betaine aldehyde => Betaine. Betaine aldehyde + NAD+ + H2O <=> Betaine + NADH + 2 H+ (R02565, EC 1.2.1.8). Catalysed by betaine-aldehyde dehydrogenase: Desac_2500.
Betaine aldehyde => Betaine. Betaine aldehyde + NADP+ + H2O <=> Betaine + NADPH + 2 H+ (R02566, EC 1.2.1.8). Catalysed by betaine-aldehyde dehydrogenase: Desac_2500.
5,10-Methylenetetrahydrofolate => 5-Methyltetrahydrofolate. 5-Methyltetrahydrofolate + NAD+ <=> 5,10-Methylenetetrahydrofolate + NADH + H+ (R07168, EC 1.5.1.54). Catalysed by methylenetetrahydrofolate reductase (NADH): Desac_0034, Desac_0314, Desac_0831.
5,10-Methenyltetrahydrofolate => Tetrahydrofolate. 5'-Phosphoribosylglycinamide + 5,10-Methenyltetrahydrofolate + H2O <=> 5'-Phosphoribosyl-N-formylglycinamide + Tetrahydrofolate (R04326, EC 2.1.2.2). Catalysed by phosphoribosylglycinamide formyltransferase 1: Desac_0262.
10-Formyltetrahydrofolate <=> Tetrahydrofolate. 10-Formyltetrahydrofolate + 5'-Phosphoribosylglycinamide <=> Tetrahydrofolate + 5'-Phosphoribosyl-N-formylglycinamide (R04325, EC 2.1.2.2). Catalysed by phosphoribosylglycinamide formyltransferase 1: Desac_0262.
10-Formyltetrahydrofolate <=> Tetrahydrofolate. 10-Formyltetrahydrofolate + 1-(5'-Phosphoribosyl)-5-amino-4-imidazolecarboxamide <=> Tetrahydrofolate + 1-(5'-Phosphoribosyl)-5-formamido-4-imidazolecarboxamide (R04560, EC 2.1.2.3). Catalysed by phosphoribosylaminoimidazolecarboxamide formyltransferase / IMP cyclohydrolase: Desac_2567.

## Other genes on the map
Desac_2560: Glycine cleavage system H protein [K02437]

The pathway described above: One carbon pool by folate - Desulfobacca acetoxidans
KEGG pathway dao00670
Class: Metabolism > Metabolism of cofactors and vitamins

## Modules complete in this genome
C1-unit interconversion, eukaryotes (M00141)
